Organism: Thermococcus kodakarensis KOD1. Proteins placed by automatic annotation (unreviewed entries).

Sub-pathway: protein N(6)-(lipoyl)lysine from lipoate
Step 1 of 2: lipoate--protein ligase (EC 6.3.1.20). Genes: TK1234 (Q5JGH8)
  L-lysyl-[lipoyl-carrier protein] + (R)-lipoate + ATP = N(6)-[(R)-lipoyl]-L-lysyl-[lipoyl-carrier protein] + AMP + diphosphate + H(+) [RHEA:49288]

Pathway: protein lipoylation via exogenous pathway (protein modification) in Thermococcus kodakarensis KOD1.
